# Cell cycle organisation > DNA replication > elongation > DNA-tracking platform > PCNA sliding clamp loader complex > component RFC1

Organism: Vanilla planifolia
Source: MapMan bin assignment (PLAZA 5.0)

Genes assigned to this bin (1):
- HPP92_002246

Identifier: 13.2.3.4.2.1
Parent bin: Cell cycle organisation > DNA replication > elongation > DNA-tracking platform > PCNA sliding clamp loader complex
